DTTP biosynthesis in Flavobacterium subsaxonicum WB 4.1-42 = DSM 21790

Class: Pyrimidine metabolism. Proteins placed by automatic annotation (unreviewed entries).

Member: thymidylate synthase (EC 2.1.1.45). Genes: thyA (Q766_04245, A0A0A2MPE1)
  dUMP + (6R)-5,10-methylene-5,6,7,8-tetrahydrofolate = 7,8-dihydrofolate + dTMP [RHEA:12104]
